Organism: Roseovarius halotolerans. Proteins placed by automatic annotation (unreviewed entries).

Sub-pathway: sulfite from sulfate
Step 1 of 3: sulfate adenylyltransferase (EC 2.7.7.4); adenylyl-sulfate kinase (EC 2.7.1.25). Genes: sat (ROH8110_01567, A0A1X6YVR1)
  sulfate + ATP + H(+) = adenosine 5'-phosphosulfate + diphosphate [RHEA:18133]
  adenosine 5'-phosphosulfate + ATP = 3'-phosphoadenylyl sulfate + ADP + H(+) [RHEA:24152]

Pathway: hydrogen sulfide biosynthesis (sulfur metabolism) in Roseovarius halotolerans.
